A KEGG organism pathway
Organism: Metamycoplasma cloacale (Prokaryotes > Bacteria > Mycoplasmatota > Metamycoplasma)
Derived from the reference map by orthology, which does not show that the pathway is active here.

Reactions:
- L-Selenocysteine => L-Alanine + Hydrogen selenide. L-Selenocysteine + Reduced acceptor <=> Hydrogen selenide + L-Alanine + Acceptor (R03599, EC 4.4.1.16). Catalysed by cysteine desulfurase / selenocysteine lyase: DK849_01430.
- L-Selenomethionine => Selenomethionyl-tRNA(Met). ATP + L-Selenomethionine + tRNA(Met) <=> AMP + Diphosphate + Selenomethionyl-tRNA(Met) (R04773, EC 6.1.1.10). Catalysed by methionyl-tRNA synthetase: DK849_01610.
- Selenite => Hydrogen selenide. Hydrogen selenide + 3 NADP+ + 3 H2O <=> Selenite + 3 NADPH + 5 H+ (R03596, EC 1.8.1.9). Catalysed by thioredoxin reductase (NADPH): DK849_02865.
- Methylselenic acid => Methaneselenol. 2 NADPH + 2 H+ + Methylselenic acid <=> 2 NADP+ + 2 H2O + Methaneselenol (R09372, EC 1.8.1.9). Catalysed by thioredoxin reductase (NADPH): DK849_02865.

The pathway described above: Selenocompound metabolism - Metamycoplasma cloacale
KEGG pathway mclo00450
Class: Metabolism > Metabolism of other amino acids
